Organism: Ligilactobacillus ceti DSM 22408. Proteins placed by automatic annotation (unreviewed entries).

Member: tRNA (guanine(46)-N(7))-methyltransferase (EC 2.1.1.33). Genes: trmB (IV53_GL000480, A0A0R2KQU0)
  guanosine(46) in tRNA + S-adenosyl-L-methionine = N(7)-methylguanosine(46) in tRNA + S-adenosyl-L-homocysteine [RHEA:42708]

Pathway: N(7)-methylguanine-tRNA biosynthesis (trna modification) in Ligilactobacillus ceti DSM 22408.
